One subsystem of Path2Models BMID000000140790, a genome-scale metabolic model of Brucella suis biovar 1 (strain 1330): 20 reactions and 22 genes.
The model assigns no subsystems; reactions are grouped by the KEGG pathway of their KEGG reaction, so a group may be only a fragment of its pathway. Arrows are two-way because the pipeline did not curate directions.

- CoA + acetoacetyl-CoA(4-) <=> 2 acetyl-CoA(4-) in the intracellular. Acetyl-CoA:acetyl-CoA C-acetyltransferase (EC 2.3.1.16, 2.3.1.9), encoded by BR_RS08160 or BR_RS12150 or BR_RS13755.
- CoA + 3-oxopropanoate + NAD(+) <=> NADH(2-) + CO(2) + acetyl-CoA(4-) in the intracellular. 3-Oxopropanoate:NAD+ oxidoreductase (decarboxylating, CoA-acetylating) (EC 1.2.1.-, 1.2.1.18, 1.2.1.27), encoded by BR_RS08415.
- CO(2) + acetyl-CoA(4-) + NADPH <=> CoA + 3-oxopropanoate + NADP(+) in the intracellular. 3-Oxopropanoate:NADP+ oxidoreductase (decarboxylating, CoA-acetylating) (EC 1.2.1.-, 1.2.1.18), encoded by BR_RS08415.
- 3-oxopropanoate + L-alanine zwitterion <=> beta-alanine zwitterion + pyruvate in the intracellular. L-Alanine:3-oxopropanoate aminotransferase (EC 2.6.1.18), encoded by aptA.
- 3-oxopropanoate + L-glutamate <=> beta-alanine zwitterion + 2-oxoglutarate in the intracellular. beta-alanine:2-oxoglutarate aminotransferase (EC 2.6.1.19, 2.6.1.55), encoded by aptA.
- H(+) + malonyl-CoA(5-) + NADPH <=> CoA + 3-oxopropanoate + NADP(+) in the intracellular. 3-oxopropanoate:NADP+ oxidoreductase (CoA-malonylating) (EC 1.2.1.-, 1.2.1.18, 1.2.1.75), encoded by BR_RS08415.
- H(+) + malonyl-CoA(5-) + ADP + phosphate <=> acetyl-CoA(4-) + ATP + bicarbonate in the intracellular. Acetyl-CoA:carbon-dioxide ligase (ADP-forming) (EC 6.4.1.2), encoded by accC or accB or BR_RS09345 or accD.
- H(+) + (S)-methylmalonyl-CoA(5-) + ADP + phosphate <=> ATP + bicarbonate + propionyl-CoA(4-) in the intracellular. Propanoyl-CoA:carbon-dioxide ligase (ADP-forming) (EC 6.4.1.3), encoded by BR_RS05510.
- CoA + NAD(+) + (S)-methylmalonate semialdehyde <=> NADH(2-) + CO(2) + propionyl-CoA(4-) in the intracellular. (S)-Methylmalonate semialdehyde:NAD+ oxidoreductase (CoA-propanoylating) (EC 1.2.1.27), encoded by BR_RS08415.
- H(+) + NADH(2-) + (R)-methylmalonyl-CoA(5-) <=> CoA + NAD(+) + (S)-methylmalonate semialdehyde in the intracellular. 3-Oxopropanoate:NAD+ oxidoreductase (decarboxylating, CoA-acetylating) (EC 1.2.1.18), encoded by BR_RS08415.
- H(+) + AMP + propionyl-CoA(4-) <=> CoA + propanoyl-AMP(1-) in the intracellular. Propionyladenylate:CoA propionyltransferase (EC 6.2.1.1, 6.2.1.17), encoded by BR_RS08005 or acs or BR_RS12160.
- H(+) + ATP + propionate <=> diphosphate(3-) + propanoyl-AMP(1-) in the intracellular. ATP:propanoate adenylyltransferase (EC 2.8.3.1, 6.2.1.1, 6.2.1.17), encoded by BR_RS08005 or acs or BR_RS12160.
- Electron-transferring flavoprotein + propionyl-CoA(4-) <=> a reduced electron-transfer flavoprotein + acryloyl-CoA(4-) in the intracellular. Propanoyl-CoA:(acceptor) 2,3-oxidoreductase (EC 1.3.8.7, 1.3.99.3), encoded by BR_RS01905.
- H2O + acryloyl-CoA(4-) <=> 3-hydroxypropanoyl-CoA(4-) in the intracellular. 3-Hydroxypropionyl-CoA hydro-lyase (EC 4.2.1.116, 4.2.1.17), encoded by BR_RS10060 or BR_RS13750.
- methylglyoxal + phosphate <=> glycerone phosphate in the intracellular. glycerone-phosphate phosphate-lyase (methylglyoxal-forming) (EC 4.2.3.3), encoded by BR_RS14950.
- ATP + propionate <=> propanoyl phosphate + ADP in the intracellular. ATP:propanoate phosphotransferase (EC 2.7.2.1, 2.7.2.15), encoded by BR_RS11830.
- ADP + phosphate + succinyl-CoA(5-) <=> CoA + succinate(2-) + ATP in the intracellular. Succinate:CoA ligase (ADP-forming) (EC 6.2.1.4, 6.2.1.5), encoded by sucD or sucC.
- H(+) + CoA + succinate(2-) + GTP <=> GDP(2-) + phosphate + succinyl-CoA(5-) in the intracellular. Succinate:CoA ligase (GDP-forming) (EC 6.2.1.4), encoded by sucD or sucC.
- succinyl-CoA(5-) <=> (R)-methylmalonyl-CoA(5-) in the intracellular. (R)-Methylmalonyl-CoA CoA-carbonylmutase (EC 5.4.99.2), encoded by scpA.
- (R)-methylmalonyl-CoA(5-) <=> (S)-methylmalonyl-CoA(5-) in the intracellular. Methylmalonyl-CoA epimerase (EC 5.1.99.1), encoded by mce.

Genes: sucD, sucC, BR_RS08160, BR_RS12150, BR_RS13755, scpA, mce, BR_RS05510, BR_RS08415, BR_RS10060, BR_RS13750, aptA, BR_RS14950, accC, accB, BR_RS09345, accD, BR_RS08005, acs, BR_RS12160, BR_RS11830, BR_RS01905

Subsystem: Propanoate metabolism